Triacylglycerol biosynthesis in Amycolatopsis alba DSM 44262

Class: Glycerolipid metabolism. Proteins placed by automatic annotation (unreviewed entries).

Member: diacylglycerol O-acyltransferase (EC 2.3.1.20). Genes: CFP75_42935 (A0A229R6W5), CFP75_31280 (A0A229RFI3), CFP75_31250 (A0A229RFJ3), CFP75_22485 (A0A229RNA0), CFP75_11220 (A0A229RZS1)
  an acyl-CoA + a 1,2-diacyl-sn-glycerol = a triacyl-sn-glycerol + CoA [RHEA:10868]
